MapMan bin: Cytoskeleton organisation > nuclear dynamics > nuclear movement > myosin-SUN-WIP adaptor (WIT)
Species: Oropetium thomaeum
Database: MapMan bin assignment (PLAZA 5.0)
Identifier: 20.4.2.2
Parent bin: Cytoskeleton organisation > nuclear dynamics > nuclear movement

Genes assigned to this bin (1):
- Ot_Chr5_g03303
